L-leucine biosynthesis in Candidatus Entotheonella factor

Class: Amino-acid biosynthesis. Proteins placed by automatic annotation (unreviewed entries).

Sub-pathway: L-leucine from 3-methyl-2-oxobutanoate
Step 1 of 4: 2-isopropylmalate synthase (EC 2.3.3.13). Genes: leuA (ETSY1_41550, W4L6G0)
  3-methyl-2-oxobutanoate + acetyl-CoA + H2O = (2S)-2-isopropylmalate + CoA + H(+) [RHEA:21524]
Step 2 of 4: 3-isopropylmalate dehydratase (EC 4.2.1.33). Genes: leuD (ETSY1_39470, W4L5M5), leuC (ETSY1_39465, W4L5R8)
  (2R,3S)-3-isopropylmalate = (2S)-2-isopropylmalate [RHEA:32287]
Step 3 of 4: 3-isopropylmalate dehydrogenase (EC 1.1.1.85). Genes: ETSY1_27185 (W4LEB8), leuB (ETSY1_13475, W4LPR8)
  (2R,3S)-3-isopropylmalate + NAD(+) = 4-methyl-2-oxopentanoate + CO2 + NADH [RHEA:32271]
Step 4 of 4: branched-chain-amino-acid transaminase (EC 2.6.1.42). Genes: ilvE (ETSY1_05660, W4LVG0)
  L-leucine + 2-oxoglutarate = 4-methyl-2-oxopentanoate + L-glutamate [RHEA:18321]
  L-valine + 2-oxoglutarate = 3-methyl-2-oxobutanoate + L-glutamate [RHEA:24813]
  L-isoleucine + 2-oxoglutarate = (S)-3-methyl-2-oxopentanoate + L-glutamate [RHEA:24801]
Step 4 of 4: branched-chain-amino-acid transaminase (EC 2.6.1.42). Genes: ilvE (ETSY1_17775, W4LLU8)
  L-isoleucine + 2-oxoglutarate = (S)-3-methyl-2-oxopentanoate + L-glutamate [RHEA:24801]
  L-leucine + 2-oxoglutarate = 4-methyl-2-oxopentanoate + L-glutamate [RHEA:18321]
  L-valine + 2-oxoglutarate = 3-methyl-2-oxobutanoate + L-glutamate [RHEA:24813]
